A KEGG organism pathway
Organism: Enterobacteriaceae endosymbiont of Plateumaris pusilla (Prokaryotes > Bacteria > Enterobacteria > unclassified Enterobacteriaceae)
Genes are placed on KEGG's reference pathway by orthology. The organism may not use every step.

Reactions:
  1-Deoxy-D-xylulose 5-phosphate => 2-C-Methyl-D-erythritol 4-phosphate. 2-C-Methyl-D-erythritol 4-phosphate + NADP+ <=> 1-Deoxy-D-xylulose 5-phosphate + NADPH + H+ (R05688, EC 1.1.1.267). Catalysed by 1-deoxy-D-xylulose-5-phosphate reductoisomerase: dxr (GJT83_01215).
  trans,trans-Farnesyl diphosphate => di-trans,poly-cis-Undecaprenyl diphosphate. trans,trans-Farnesyl diphosphate + 8 Isopentenyl diphosphate <=> di-trans,poly-cis-Undecaprenyl diphosphate + 8 Diphosphate (R06447, EC 2.5.1.31). Catalysed by undecaprenyl diphosphate synthase: uppS (GJT83_01210).

The pathway described above: Terpenoid backbone biosynthesis - Enterobacteriaceae endosymbiont of Plateumaris pusilla
KEGG pathway eep00900
Class: Metabolism > Metabolism of terpenoids and polyketides

Terpenoids, also known as isoprenoids, are a large class of natural products consisting of isoprene (C5) units. There are two biosynthetic pathways, the mevalonate pathway and the non-mevalonate pathway or the MEP/DOXP pathway, for the terpenoid building blocks: isopentenyl diphosphate (IPP) and dimethylallyl diphosphate (DMAPP). The action of prenyltransferases then generates higher-order building blocks: geranyl diphosphate (GPP), farsenyl diphosphate (FPP), and geranylgeranyl diphosphate (GGPP), which are the precursors of monoterpenoids (C10), sesquiterpenoids (C15), and diterpenoids (C20), respectively. Condensation of these building blocks gives rise to the precursors of sterols (C30) and carotenoids (C40). The MEP/DOXP pathway is absent in higher animals and fungi, but in green plants the MEP/DOXP and mevalonate pathways co-exist in separate cellular compartments. The MEP/DOXP pathway, operating in the plastids, is responsible for the formation of essential oil monoterpenes and linalyl acetate, some sesquiterpenes, diterpenes, and carotenoids and phytol. The mevalonate pathway, operating in the cytosol, gives rise to triterpenes, sterols, and most sesquiterpenes.
